Acetyl-CoA biosynthesis in Formivibrio citricus

Class: Metabolic intermediate biosynthesis. Proteins placed by automatic annotation (unreviewed entries).

Sub-pathway: acetyl-CoA from acetate
Step 1 of 2: acetate kinase (EC 2.7.2.1). Genes: ackA (SAMN05660284_01582, A0A1I4ZCH0)
  acetate + ATP = acetyl phosphate + ADP [RHEA:11352]
Step 2 of 2: phosphate acetyltransferase (EC 2.3.1.8). Genes: SAMN05660284_01814 (A0A1I5A5S9)
  acetyl-CoA + phosphate = acetyl phosphate + CoA [RHEA:19521]
